Carbohydrate metabolism

Organism: Humulus lupulus var. lupulus
Source: Plant Reactome R-HLP-2883407; GO: carbohydrate metabolic process (GO:0005975)

Inferred computationally, by protein orthology, from the curated rice pathway; names of forms and residue numbers follow that pathway's proteins.

Part of: Metabolism and regulation
Contains the pathways:
- CMP-KDO biosynthesis II (from D-arabinose 5-phosphate)
- Cytosolic glycolysis
- Plastid glycolysis
- Calvin cycle
- Dolichyl-diphosphooligosaccharide biosynthesis
- Stachyose biosynthesis
- Cellulose biosynthesis
- Starch biosynthesis
- Sucrose biosynthesis
- GDP-D-rhamnose biosynthesis
- GDP-L-fucose biosynthesis I (from GDP-D-mannose)
- GDP-mannose metabolism
- Peptidoglycan biosynthesis I
- UDP-D-glucuronate biosynthesis (from myo-inositol)
- UDP-D-xylose biosynthesis
- UDP-L-arabinose biosynthesis and transport
- UDP-D-apiose biosynthesis
- Fructan biosynthesis
- Galactose degradation II
- Glycerol degradation I
- Mannose degradation
- Trehalose biosynthesis I
- Trehalose degradation II
- Xylan biosynthesis
- Xyloglucan biosynthesis
- Xylogalacturonan biosynthesis
- Xylose degradation

Members (sub-pathways included) (214): HUMLU_pri_000007F.g40.t2, HUMLU_pri_000008F.g154.t1, HUMLU_pri_000023F.g191.t1, HUMLU_pri_000025F.g111.t1, HUMLU_pri_000048F.g25.t2, HUMLU_pri_000049F.g64.t2, HUMLU_pri_000049F.g65.t1, HUMLU_pri_000055F.g23.t1, HUMLU_pri_000061F.g1.t1, HUMLU_pri_000063F.g119.t3, HUMLU_pri_000069F.g140.t2, HUMLU_pri_000069F.g92.t1, HUMLU_pri_000076F.g24.t1, HUMLU_pri_000078F.g24.t1, HUMLU_pri_000079F.g27.t1, HUMLU_pri_000105F.g8.t1, HUMLU_pri_000112F.g45.t2, HUMLU_pri_000115F.g40.t1, HUMLU_pri_000155F.g64.t2, HUMLU_pri_000156F.g44.t1, HUMLU_pri_000161F.g10.t1, HUMLU_pri_000182F.g57.t1, HUMLU_pri_000198F.g2.t1, HUMLU_pri_000200F.g24.t1, HUMLU_pri_000202F.g5.t7, HUMLU_pri_000203F.g18.t1, HUMLU_pri_000238F.g63.t1, HUMLU_pri_000241F.g31.t1, HUMLU_pri_000246F.g19.t2, HUMLU_pri_000253F.g21.t1, HUMLU_pri_000254F.g54.t1, HUMLU_pri_000261F.g14.t5, HUMLU_pri_000279F.g22.t1, HUMLU_pri_000288F.g24.t1, HUMLU_pri_000292F.g18.t3, HUMLU_pri_000297F.g35.t1, HUMLU_pri_000299F.g16.t1, HUMLU_pri_000302F.g14.t1, HUMLU_pri_000389F.g20.t2, HUMLU_pri_000442F.g22.t1, HUMLU_pri_000445F.g32.t1, HUMLU_pri_000467F.g35.t1, HUMLU_pri_000493F.g9.t1, HUMLU_pri_000500F.g18.t2, HUMLU_pri_000559F.g56.t3, HUMLU_pri_000603F.g34.t1, HUMLU_pri_000612F.g48.t1, HUMLU_pri_000623F.g54.t1, HUMLU_pri_000661F.g15.t2, HUMLU_pri_000661F.g42.t1, HUMLU_pri_000661F.g43.t1, HUMLU_pri_000666F.g24.t2, HUMLU_pri_000709F.g25.t1, HUMLU_pri_000710F.g21.t1, HUMLU_pri_000724F.g6.t1, HUMLU_pri_000732F.g22.t1, HUMLU_pri_000737F.g26.t1, HUMLU_pri_000740F.g57.t1, HUMLU_pri_000774F.g24.t2, HUMLU_pri_000775F.g37.t1, HUMLU_pri_000781F.g7.t2, HUMLU_pri_000817F.g2.t1, HUMLU_pri_000847F.g24.t1, HUMLU_pri_000909F.g16.t1, HUMLU_pri_000917F.g12.t1, HUMLU_pri_000950F.g14.t3, HUMLU_pri_000959F.g2.t1, HUMLU_pri_001011F.g67.t1, HUMLU_pri_001011F.g68.t2, HUMLU_pri_001019F.g16.t1, HUMLU_pri_001089F.g2.t1, HUMLU_pri_001106F.g5.t1, HUMLU_pri_001145F.g33.t1, HUMLU_pri_001156F.g23.t2, HUMLU_pri_001163F.g23.t2, HUMLU_pri_001190F.g4.t2, HUMLU_pri_001211F.g24.t4, HUMLU_pri_001241F.g22.t3, HUMLU_pri_001262F.g50.t1, HUMLU_pri_001297F.g16.t1, HUMLU_pri_001299F.g13.t1, HUMLU_pri_001301F.g34.t1, HUMLU_pri_001329F.g10.t1, HUMLU_pri_001329F.g11.t1, HUMLU_pri_001329F.g48.t1, HUMLU_pri_001332F.g10.t1, HUMLU_pri_001375F.g40.t1, HUMLU_pri_001375F.g41.t2, HUMLU_pri_001376F.g12.t1, HUMLU_pri_001377F.g29.t1, HUMLU_pri_001491F.g24.t2, HUMLU_pri_001497F.g13.t1, HUMLU_pri_001519F.g5.t1, HUMLU_pri_001520F.g18.t1, HUMLU_pri_001533F.g4.t1, HUMLU_pri_001533F.g5.t1, HUMLU_pri_001546F.g20.t1, HUMLU_pri_001634F.g2.t1, HUMLU_pri_001714F.g16.t1, HUMLU_pri_001718F.g18.t1, HUMLU_pri_001718F.g19.t1, HUMLU_pri_001772F.g53.t1, HUMLU_pri_001806F.g22.t2, HUMLU_pri_001835F.g25.t1, HUMLU_pri_001877F.g14.t1, HUMLU_pri_001891F.g15.t1, HUMLU_pri_001921F.g5.t1, HUMLU_pri_001955F.g19.t1, HUMLU_pri_002004F.g1.t3, HUMLU_pri_002031F.g12.t1, HUMLU_pri_002100F.g3.t1, HUMLU_pri_002165F.g16.t2, HUMLU_pri_002176F.g20.t1, HUMLU_pri_002176F.g21.t1, HUMLU_pri_002182F.g26.t4, HUMLU_pri_002223F.g33.t1, HUMLU_pri_002230F.g21.t1, HUMLU_pri_002280F.g12.t1, HUMLU_pri_002291F.g14.t1, HUMLU_pri_002303F.g7.t2, HUMLU_pri_002328F.g22.t1, HUMLU_pri_002335F.g1.t3, HUMLU_pri_002336F.g2.t1, HUMLU_pri_002366F.g6.t1, HUMLU_pri_002382F.g29.t1, HUMLU_pri_002397F.g3.t1, HUMLU_pri_002442F.g26.t1, HUMLU_pri_002458F.g2.t1, HUMLU_pri_002459F.g16.t1, HUMLU_pri_002462F.g1.t1, HUMLU_pri_002462F.g4.t1, HUMLU_pri_002519F.g10.t1, HUMLU_pri_002533F.g24.t1, HUMLU_pri_002558F.g1.t2, HUMLU_pri_002642F.g5.t1, HUMLU_pri_002671F.g8.t1, HUMLU_pri_002710F.g13.t1, HUMLU_pri_002808F.g17.t1, HUMLU_pri_002872F.g12.t1, HUMLU_pri_002923F.g28.t1, HUMLU_pri_002988F.g16.t2, HUMLU_pri_003062F.g22.t1, HUMLU_pri_003081F.g8.t2, HUMLU_pri_003087F.g6.t1, HUMLU_pri_003180F.g12.t1, HUMLU_pri_003193F.g1.t5, HUMLU_pri_003215F.g24.t1, HUMLU_pri_003241F.g19.t2, HUMLU_pri_003374F.g14.t1, HUMLU_pri_003486F.g5.t4, HUMLU_pri_003606F.g18.t1, HUMLU_pri_003620F.g25.t2, HUMLU_pri_003676F.g6.t1, HUMLU_pri_003685F.g58.t1, HUMLU_pri_003825F.g6.t1, HUMLU_pri_003837F.g11.t1, HUMLU_pri_003978F.g5.t1, HUMLU_pri_003984F.g3.t2, HUMLU_pri_004003F.g11.t1, HUMLU_pri_004035F.g15.t1, HUMLU_pri_004085F.g14.t1, HUMLU_pri_004107F.g13.t2, HUMLU_pri_004130F.g16.t1, HUMLU_pri_004166F.g6.t1, HUMLU_pri_004180F.g24.t1, HUMLU_pri_004276F.g11.t1, HUMLU_pri_004290F.g11.t1, HUMLU_pri_004357F.g7.t1, HUMLU_pri_004408F.g8.t1, HUMLU_pri_004433F.g13.t1, HUMLU_pri_004454F.g18.t1, HUMLU_pri_004528F.g18.t2, HUMLU_pri_004663F.g34.t1, HUMLU_pri_004691F.g27.t1, HUMLU_pri_004810F.g12.t1, HUMLU_pri_004886F.g18.t1, HUMLU_pri_004928F.g1.t1, HUMLU_pri_004935F.g2.t2, HUMLU_pri_004935F.g5.t1, HUMLU_pri_005034F.g1.t2, HUMLU_pri_005139F.g15.t1, HUMLU_pri_005221F.g9.t3, HUMLU_pri_005287F.g8.t1, HUMLU_pri_005380F.g9.t1, HUMLU_pri_005527F.g1.t1, HUMLU_pri_005632F.g4.t1, HUMLU_pri_005687F.g13.t1, HUMLU_pri_005886F.g7.t1, HUMLU_pri_005945F.g5.t2, HUMLU_pri_005984F.g7.t1, HUMLU_pri_006017F.g12.t1, HUMLU_pri_006143F.g4.t1, HUMLU_pri_006225F.g12.t1, HUMLU_pri_006484F.g17.t1, HUMLU_pri_006569F.g2.t1, HUMLU_pri_006601F.g7.t2, HUMLU_pri_006846F.g7.t1, HUMLU_pri_006877F.g2.t1, HUMLU_pri_006965F.g7.t1, HUMLU_pri_007148F.g2.t3, HUMLU_pri_007342F.g7.t1, HUMLU_pri_007537F.g9.t1, HUMLU_pri_007570F.g3.t4, HUMLU_pri_007730F.g5.t1, HUMLU_pri_007775F.g4.t2, HUMLU_pri_008498F.g2.t1, HUMLU_pri_008639F.g3.t1, HUMLU_pri_008713F.g4.t3, HUMLU_pri_008713F.g5.t1, HUMLU_pri_009976F.g1.t1, HUMLU_pri_010199F.g2.t1, HUMLU_pri_010666F.g3.t1, HUMLU_pri_010724F.g2.t1, HUMLU_pri_011554F.g1.t1